Stenotrophomonas sp. NA06056
============================

Carbohydrate-active enzymes of this genome, by CAZy family (locus or protein name [GenBank protein]).
Taxonomy ID: 2742129
Lineage: cellular organisms; Bacteria; Pseudomonadati; Pseudomonadota; Gammaproteobacteria; Lysobacterales; Lysobacteraceae; Stenotrophomonas; unclassified Stenotrophomonas
Glycoside Hydrolases (GH) in 36 proteins; GlycosylTransferases (GT) in 33 proteins; Polysaccharide Lyases (PL) in 3 proteins; Carbohydrate Esterases (CE) in 5 proteins; Auxiliary Activitys (AA) in 1 proteins; Carbohydrate-Binding Modules (CBM) in 11 proteins

GH2 (1): HUT07_10170 [QKW56962.1]
GH3 (3): HUT07_04815 (NagZ) [QKW55975.1]; HUT07_07705 [QKW56501.1]; HUT07_17705 [QKW58354.1]
GH5 (1): HUT07_13405 [QKW57546.1]
GH13 (2): HUT07_14170 [QKW57687.1]; HUT07_14195 [QKW57692.1]
GH15 (1): HUT07_03795 [QKW55778.1]
GH18 (1): HUT07_05660 [QKW56128.1]
GH19 (1): HUT07_07340 [QKW56439.1]
GH20 (1): HUT07_02515 [QKW55537.1]
GH23 (3): HUT07_02595 [QKW55553.1]; HUT07_12345 [QKW57347.1]; HUT07_17315 [QKW58279.1]
GH23+CBM50 (2): HUT07_15100 [QKW57865.1]; HUT07_05385 [QKW56078.1]
GH31+CBM32+CBM51 (1): HUT07_19185 [QKW59004.1]
GH43+CBM91 (1): HUT07_00215 [QKW55093.1]
GH73 (1): HUT07_09590 (FlgJ) [QKW56852.1]
GH92 (3): HUT07_08585 [QKW56669.1]; HUT07_10195 [QKW58927.1]; HUT07_02895 [QKW55609.1]
GH97 (1): HUT07_14185 [QKW57690.1]
GH102 (1): HUT07_00665 [QKW55181.1]
GH103 (2): HUT07_20150 [QKW59011.1]; HUT07_02410 (MltB) [QKW55516.1]
GH104 (1): HUT07_14805 [QKW57812.1]
GH109 (1): HUT07_19175 [QKW58614.1]
GH144 (1): HUT07_06295 [QKW56244.1]
GH186 (1): HUT07_00320 [QKW55114.1]
GHnc (4): HUT07_07280 [QKW56431.1]; HUT07_00850 [QKW55214.1]; HUT07_02415 [QKW55517.1]; HUT07_14915 (MltG) [QKW57832.1]
GT2 (9): HUT07_04350 [QKW55888.1]; HUT07_01990 (MdoH) [QKW55433.1]; HUT07_16545 [QKW58128.1]; HUT07_01755 [QKW55390.1]; HUT07_19925 [QKW58759.1]; HUT07_19695 [QKW58714.1]; HUT07_06130 (PgaC) [QKW56215.1]; HUT07_00960 [QKW55236.1]; HUT07_16800 [QKW58983.1]
GT2+GTnc (2): HUT07_16890 [QKW58195.1]; HUT07_04100 [QKW55838.1]
GT4 (3): HUT07_02905 [QKW55611.1]; HUT07_05510 [QKW56103.1]; HUT07_15265 [QKW57888.1]
GT9 (1): HUT07_15060 [QKW57858.1]
GT19 (1): HUT07_12905 (LpxB) [QKW57448.1]
GT20 (1): HUT07_03790 (OtsA) [QKW55777.1]
GT28 (1): HUT07_16275 (MurG) [QKW58076.1]
GT30 (1): HUT07_02925 (WaaA) [QKW55615.1]
GT41 (1): HUT07_15765 [QKW57979.1]
GT51 (4): HUT07_03395 [QKW55702.1]; HUT07_04345 (MtgA) [QKW55887.1]; HUT07_04105 (MrcB) [QKW55839.1]; HUT07_04525 (PbpC) [QKW55923.1]
GT119 (3): HUT07_16280 (FtsW) [QKW58077.1]; HUT07_02395 (RodA) [QKW55513.1]; HUT07_02405 (RodA) [QKW55515.1]
GT121 (2): HUT07_01750 [QKW55389.1]; HUT07_02910 [QKW55612.1]
GTnc (2): HUT07_16525 [QKW58124.1]; HUT07_16550 [QKW58129.1]
PL5 (1): HUT07_13005 [QKW57467.1]
PL6 (1): HUT07_04225 [QKW55863.1]
PL17 (1): HUT07_04220 [QKW55862.1]
CE4+GHnc (1): HUT07_06135 (PgaB) [QKW56216.1]
CE9 (2): HUT07_02545 (NagA) [QKW55543.1]; HUT07_19210 (NagA) [QKW58620.1]
CE11 (1): HUT07_16245 [QKW58070.1]
CE12 (1): HUT07_00235 [QKW55097.1]
AA10+CBM73 (1): HUT07_19500 [QKW58675.1]
CBM12+GH18 (1): HUT07_16625 [QKW58144.1]
CBM32 (1): HUT07_10650 [QKW57042.1]
CBM50 (3): HUT07_18265 [QKW58451.1]; HUT07_11800 [QKW57255.1]; HUT07_01725 [QKW55384.1]